pyrimidine deoxyribonucleotides de novo biosynthesis I

Organism: Coccomyxa subellipsoidea C-169
Source: CsubellipsoideaCyc 1.0 (computationally predicted pathway/genome database)

Identifier: PWY-7184
Pathway class: Metabolic Clusters; Pyrimidine Deoxyribonucleotide De Novo Biosynthesis
Part of: superpathway of pyrimidine deoxyribonucleotides de novo biosynthesis (E. coli); superpathway of pyrimidine deoxyribonucleotides de novo biosynthesis
Linked pathways: dTMP -> pyrimidine deoxyribonucleosides salvage; dUMP -> pyrimidine deoxyribonucleosides salvage; CTP -> superpathway of pyrimidine ribonucleotides de novo biosynthesis; UDP -> superpathway of pyrimidine ribonucleotides de novo biosynthesis
Evidence: computational

Summary:
Supporting evidence for this pathway in Coccomyxa subellipsoidea C-169: This pathway is on the list of Common Viridiplantae Pathways, which includes pathways that are thought to be present in all or most Viridiplantae species including algae. 

Summary from MetaCyc:

General Background

Pyrimidine and purine nucleoside triphosphates are the activated precursors of DNA and RNA. The pyrimidine deoxyribonucleoside triphosphates dCTP and dTTP are incorporated into DNA while the ribonucleoside triphosphates CTP and UTP are incorporated into RNA. In addition, their diphosphates form activated derivatives of other molecules, such as UDP-α-D-glucose, CMP-3-deoxy-β-D-manno-octulosonate and dTDP-α-D-fucopyranose, for use in biosynthesis of polysaccharides, glycoproteins and phospholipids [PMID 9576794, 12369616, 16024685, 16669783].

In addition to de novo biosynthesis, salvage pathways reutilize exogenous free bases and nucleosides and some of the resulting pyrimidine nucleotides can enter the de novo biosynthesis pathways (see pyrimidine ribonucleosides salvage I, pyrimidine nucleobases salvage I and pyrimidine deoxyribonucleosides salvage). The de novo biosynthetic pathways consume relatively large amounts of high energy phosphate and reducing power, and thus organisms prefer to use salvage pathways when possible. However, the de novo biosynthetic pathways are necessary when exogenous precursors are limiting. In order to conserve resources, the de novo pathways are regulated both by allosteric enzymes and at the gene expression level. These essential, evolutionarily conserved biosynthetic and salvage pathways are found in both prokaryotes and eukaryotes.

About This Pathway

The pathway shown here illustrates the most common route in which pyrimidine ribonucleotides (CDP and UDP) are converted to their corresponding deoxyribonucleotides, and the DNA-specific thymine deoxyribonucleoside triphosphate dTTP is formed. It is found in archaea, bacteria, fungi, plants and animals.

Deoxyribonucleotides are synthesized by reduction of ribonucleotides at the C2' position, which in this pathway is catalyzed by the rate-limiting enzyme EC 1.17.4.1, ribonucleoside-diphosphate reductase. Since this enzyme, which plays a central role in DNA replication and repair, can only perform the reduction of nucleoside-diphosphates, the conversion of the product of de novo biosynthesis, UMP, to a deoxyuridine form requires phosphorylation to UDP followed by reduction to dUDP. Likewise, reduction of the first cytidine-nucleotide that is formed de novo, CTP, to a deoxycytidine form requires dephosphorylation to CDP followed by reduction to dCDP.

Formation of the DNA-specific end product dTTP requires reductive methylation of dUMP to dTMP by 5,10-methylenetetrahydropteroyl mono-L-glutamate catalyzed by thymidylate synthase, EC 2.1.1.45 (some organisms have an alternative enzyme, as described in pyrimidine deoxyribonucleotides de novo biosynthesis III). The enzyme only accepts the mono-phosphorylated form dUMP. Thus, the first deoxyuridine nucleotide that is formed, dUDP, needs to be converted to the monophosphate form before it can be reduced/methylated. This is achieved in two steps - phosphorylation to dUTP, followed by the removal of a diphosphate group, resulting in dUMP.

Once dTMP is formed, two phosphorylations follow to form dTTP. The first step is catalyzed by the highly specific thymidylate kinase, while the second step is catalyzed by the broad substrate range enzyme nucleoside diphosphate kinase.

In organisms that contain the enzyme dCTP deaminase (EC 3.5.4.13"), a second route forms dUMP from dCDP (see pyrimidine deoxyribonucleotides de novo biosynthesis II).

Reactions in order:
1. UDP + a reduced thioredoxin => dUDP + an oxidized thioredoxin + H2O (EC 1.17.4.1; UDPREDUCT-RXN)
   no enzyme is linked to this step in the database
2. dUDP + ATP => dUTP + ADP (EC 2.7.4.6; DUDPKIN-RXN)
   no enzyme is linked to this step in the database
3. dUTP + H2O => H+ + dUMP + diphosphate (EC 3.6.1.23, 3.6.1.9; DUTP-PYROP-RXN)
   enzyme: deoxyuridine triphosphatase, encoded by 21846; evidence: computational
4. a 5,10-methylenetetrahydrofolate + dUMP => dTMP + a 7,8-dihydrofolate (EC 2.1.1.45; THYMIDYLATESYN-RXN)
   enzyme: thymidylate synthase, encoded by 37014; evidence: computational
5. ATP + dTMP => ADP + dTDP (EC 2.7.4.12, 2.7.4.13, 2.7.4.9; DTMPKI-RXN)
   enzyme: dTMP kinase, encoded by 48524; evidence: computational
6. dTDP + ATP => dTTP + ADP (EC 2.7.4.6; DTDPKIN-RXN)
   no enzyme is linked to this step in the database
7. H2O + CTP => H+ + phosphate + CDP (EC 3.6.1.15; RXN-12195)
   no enzyme is linked to this step in the database
8. CDP + a reduced thioredoxin => dCDP + an oxidized thioredoxin + H2O (EC 1.17.4.1; CDPREDUCT-RXN)
   no enzyme is linked to this step in the database
9. dCDP + ATP => dCTP + ADP (EC 2.7.4.6; DCDPKIN-RXN)
   no enzyme is linked to this step in the database

Genes (6): 21846, 37014, 48524, 25723, 33687, 28740
